# Nitrotoluene degradation - Paenibacillus nuruki
KEGG pathway pnk00633
Organism: Paenibacillus nuruki (Prokaryotes > Bacteria > Bacilli > Paenibacillus)
Projected from a reference pathway through KEGG orthologs, so not all of it need apply to this organism.
Class: Metabolism > Xenobiotics biodegradation and metabolism

## Reactions
  Trinitrotoluene => 4-Hydroxylamino-2,6-dinitrotoluene. Trinitrotoluene + 2 NADPH + 2 H+ <=> 4-Hydroxylamino-2,6-dinitrotoluene + 2 NADP+ + H2O (R08014, EC 1.-.-.-). Catalysed by N-ethylmaleimide reductase: AASFL403_05480, AASFL403_11690.
  Trinitrotoluene => 4-Hydroxylamino-2,6-dinitrotoluene. Trinitrotoluene + 2 NADH + 2 H+ <=> 4-Hydroxylamino-2,6-dinitrotoluene + 2 NAD+ + H2O (R08017, EC 1.-.-.-). Catalysed by N-ethylmaleimide reductase: AASFL403_05480, AASFL403_11690.
  Trinitrotoluene => 2-Hydroxylamino-4,6-dinitrotoluene. Trinitrotoluene + 2 NADH + 2 H+ <=> 2-Hydroxylamino-4,6-dinitrotoluene + 2 NAD+ + H2O (R08042, EC 1.-.-.-). Catalysed by N-ethylmaleimide reductase: AASFL403_05480, AASFL403_11690.
